Pathway: Chloroalkane and chloroalkene degradation - Mediterraneibacter flintii 13CB18C
KEGG pathway mfln00625
Organism: Mediterraneibacter flintii 13CB18C
Genes are placed on KEGG's reference pathway by orthology. The organism may not use every step.
Only part of this genome's gene assignments is listed here.
Class: Metabolism > Xenobiotics biodegradation and metabolism

Reactions:
trans-3-Chloro-2-propene-1-ol => trans-3-Chloroallyl aldehyde. trans-3-Chloro-2-propene-1-ol + NAD+ <=> trans-3-Chloroallyl aldehyde + NADH + H+ (R05233, EC 1.1.1.1). Catalysed by acetaldehyde dehydrogenase / alcohol dehydrogenase: adhE (Meflin_10230).
cis-3-Chloro-2-propene-1-ol => cis-3-Chloroallyl aldehyde. cis-3-Chloro-2-propene-1-ol + NAD+ <=> cis-3-Chloroallyl aldehyde + NADH + H+ (R05234, EC 1.1.1.1). Catalysed by acetaldehyde dehydrogenase / alcohol dehydrogenase: adhE.
